A KEGG organism pathway
Organism: Microcaldota archaeon (Prokaryotes > Archaea > Microcaldota > unclassified Microcaldota)
Derived from the reference map by orthology, which does not show that the pathway is active here.
Only part of this genome's gene assignments is listed here.

Genes
ARM1_0426: transcription initiation factor TFIIB [K03124]
ARM1_0249: transcription initiation factor TFIIE subunit alpha [K03136]

Name of this pathway: Basal transcription factors - Microcaldota archaeon
KEGG pathway marv03022
Class: Genetic Information Processing > Transcription
